Organism: Homo sapiens

Components:
1. KANK4 (KN motif and ankyrin repeat domain-containing protein 4, UniProt Q5T7N3)
2. RGCC (Regulator of cell cycle RGCC, UniProt Q9H4X1)
3. TLN1 (Talin-1, UniProt Q9Y490)
4. TLN2 (Talin-2, UniProt Q9Y4G6)

hu.MAP: huMAP3_01307.1
Evidence: machine learning method evidence used in automatic assertion (ECO:0008004)

Complex: Predicted complex KANK4-RGCC-TLN1-TLN2
Complex Portal accession: CPX-23881